Streptomycin biosynthesis - Corynebacterium doosanense
KEGG pathway cdo00521
Organism: Corynebacterium doosanense (Prokaryotes > Bacteria > Actinomycetota > Corynebacterium)
Projected from a reference pathway through KEGG orthologs, so not all of it need apply to this organism.
Class: Metabolism > Biosynthesis of other secondary metabolites

## dTDP-L-Rha biosynthesis, Glc-1P => dTDP-L-Rha (module M00793, complete in this genome)
1. D-Glucose 1-phosphate => dTDP-glucose. dTTP + D-Glucose 1-phosphate <=> Diphosphate + dTDP-glucose (R02328, EC 2.7.7.24). Catalysed by glucose-1-phosphate thymidylyltransferase: CDOO_02155.
2. dTDP-glucose => dTDP-4-oxo-6-deoxy-D-glucose. dTDP-glucose <=> dTDP-4-oxo-6-deoxy-D-glucose + H2O (R06513, EC 4.2.1.46). Catalysed by dTDP-glucose 4,6-dehydratase: CDOO_02165.
3. dTDP-4-oxo-6-deoxy-D-glucose <=> dTDP-4-dehydro-beta-L-rhamnose (R06514, EC 5.1.3.13). Catalysed by dTDP-4-dehydrorhamnose 3,5-epimerase/reductase: CDOO_02160.
4. dTDP-4-dehydro-beta-L-rhamnose => dTDP-L-rhamnose. dTDP-L-rhamnose + NADP+ <=> dTDP-4-dehydro-beta-L-rhamnose + NADPH + H+ (R02777, EC 1.1.1.133). Catalysed by dTDP-4-dehydrorhamnose 3,5-epimerase/reductase: CDOO_02160.

## Further reactions
  D-Glucose 1-phosphate <=> D-Glucose 6-phosphate (R08639, EC 5.4.2.2). Catalysed by phosphoglucomutase: CDOO_11115.
  1D-myo-Inositol 3-phosphate => myo-Inositol. 1D-myo-Inositol 3-phosphate + H2O <=> myo-Inositol + Orthophosphate (R01187, EC 3.1.3.25). Catalysed by myo-inositol-1(or 4)-monophosphatase: CDOO_08355, CDOO_09155.
  D-Glucose => D-Glucose 6-phosphate. ATP + D-Glucose <=> ADP + D-Glucose 6-phosphate (R00299, EC 2.7.1.2). Catalysed by glucokinase: CDOO_09535.

## Modules complete in this genome
  dTDP-L-Rha biosynthesis, Glc-1P => dTDP-L-Rha (M00793)
